Organism: Pigmentiphaga kullae. Proteins placed by automatic annotation (unreviewed entries).

Member: apolipoprotein N-acyltransferase (EC 2.3.1.269). Genes: lnt (EV675_4872, A0A4Q7N879), lnt (EV675_3103, A0A4Q7NC39)
  N-terminal S-1,2-diacyl-sn-glyceryl-L-cysteinyl-[lipoprotein] + a glycerophospholipid = N-acyl-S-1,2-diacyl-sn-glyceryl-L-cysteinyl-[lipoprotein] + a 2-acyl-sn-glycero-3-phospholipid + H(+) [RHEA:48228]

Pathway: lipoprotein biosynthesis (N-acyl transfer) (protein modification) in Pigmentiphaga kullae.
